# Tyrosine metabolism - Ferroglobus placidus
KEGG pathway fpl00350
Organism: Ferroglobus placidus (Prokaryotes > Archaea > Methanobacteriota > Ferroglobus)
Projected from a reference pathway through KEGG orthologs, so not all of it need apply to this organism.
Class: Metabolism > Amino acid metabolism

Reactions
- L-Tyrosine <=> 3-(4-Hydroxyphenyl)pyruvate. L-Tyrosine + 2-Oxoglutarate <=> 3-(4-Hydroxyphenyl)pyruvate + L-Glutamate (R00734, EC 2.6.1.1, 2.6.1.9). Catalysed by aspartate aminotransferase: Ferp_1199, Ferp_2446; histidinol-phosphate aminotransferase: Ferp_1628, Ferp_1669.
- L-Tyrosine => Tyramine. L-Tyrosine <=> Tyramine + CO2 (R00736, EC 4.1.1.25). Catalysed by tyrosine decarboxylase / aspartate 1-decarboxylase: Ferp_1624.
